Glycerophospholipid metabolism in Nonomuraea wenchangensis

Class: Membrane lipid metabolism. Proteins placed by automatic annotation (unreviewed entries).

Member: glycerol-3-phosphate dehydrogenase [NAD(P)(+)] (EC 1.1.1.94); glycerol-3-phosphate dehydrogenase (NAD(+)) (EC 1.1.1.8). Genes: gpsA (SAMN05421811_102582, A0A1I0D6J7)
  sn-glycerol 3-phosphate + NAD(+) = dihydroxyacetone phosphate + NADH + H(+) [RHEA:11092]
  sn-glycerol 3-phosphate + NADP(+) = dihydroxyacetone phosphate + NADPH + H(+) [RHEA:11096]
